Pathway: Thiamine metabolism - Streptococcus porcinus
KEGG pathway spoc00730
Organism: Streptococcus porcinus (Prokaryotes > Bacteria > Bacilli > Streptococcus)
Projected from a reference pathway through KEGG orthologs, so not all of it need apply to this organism.
Class: Metabolism > Metabolism of cofactors and vitamins

Reactions:
* Adenylyl-[sulfur-carrier protein] => Thiocarboxy-[sulfur-carrier protein]. [Enzyme]-S-sulfanylcysteine + Adenylyl-[sulfur-carrier protein] + Reduced acceptor <=> AMP + Thiocarboxy-[sulfur-carrier protein] + [Enzyme]-cysteine + Acceptor (R07461, EC 2.8.1.4). Catalysed by tRNA uracil 4-sulfurtransferase: thiI (NCTC10925_01102).
* Thiamin monophosphate => Thiamine. Thiamin monophosphate + H2O <=> Thiamine + Orthophosphate (R02135, EC 3.1.3.100). Catalysed by ribosome biogenesis GTPase / thiamine phosphate phosphatase: engC (NCTC10925_01759).
* Thiamine => Thiamin diphosphate. ATP + Thiamine <=> AMP + Thiamin diphosphate (R00619, EC 2.7.6.2). Catalysed by thiamine pyrophosphokinase: thiN (NCTC10925_01757).
* Thiamin diphosphate => Thiamin monophosphate. Thiamin diphosphate + H2O <=> Thiamin monophosphate + Orthophosphate (R00615, EC 3.6.1.-). Catalysed by ribosome biogenesis GTPase / thiamine phosphate phosphatase: engC.
* Thiamin diphosphate => Thiamin triphosphate. Thiamin diphosphate + ADP <=> Thiamin triphosphate + AMP (R11319, EC 2.7.4.3). Catalysed by adenylate kinase: adk (NCTC10925_00092).
* [Enzyme]-cysteine + L-Cysteine => [Enzyme]-S-sulfanylcysteine. [Enzyme]-cysteine + L-Cysteine <=> [Enzyme]-S-sulfanylcysteine + L-Alanine (R07460, EC 2.8.1.7). Catalysed by cysteine desulfurase: iscS_1 (NCTC10925_01001), iscS_2 (NCTC10925_01103).
